EMBL GEMs Buchnera aphidicola BCifornacula: Glycine and Serine Metabolism
Organism: Buchnera aphidicola BCifornacula
5 reactions and 2 genes.
The model file names no subsystems; reactions are grouped by the subsystem or pathway that their identifiers have in BiGG, VMH, KEGG or MetaCyc, so a group may be only a fragment of its pathway.

reaction | equation | compartment | EC | gene rule | PMID
Phosphoglycerate dehydrogenase | 3-Phospho-D-glycerate + NAD+ → 3-Phosphohydroxypyruvate + H+ + NADH | cytosol | 1.1.1.95 | - | -
Phosphoserine transaminase | 3-Phosphohydroxypyruvate + L-Glutamate → 2-Oxoglutarate + O-Phospho-L-serine | cytosol | 2.6.1.52 | WP_075433841.1 | -
Phosphoserine phosphatase (L-serine) | H2O + O-Phospho-L-serine → Phosphate + L-Serine | cytosol | 3.1.3.3 | - | -
Glycine hydroxymethyltransferase, reversible | L-Serine + 5,6,7,8-Tetrahydrofolate ⇌ Glycine + H2O + 5,10-Methylenetetrahydrofolate | cytosol | 2.1.2.1 | WP_075433805.1 | -
L-threonine dehydrogenase | NAD+ + L-Threonine → L-2-Amino-3-oxobutanoate + H+ + NADH | cytosol | 1.1.1.103 | - | -